A KEGG organism pathway
Organism: Echinops telfairi (small Madagascar hedgehog) (Eukaryotes > Animals > Mammals > other Eutheria)
The steps and any description are KEGG's general ones. This genome's genes are matched to them by orthology.

Interactions and regulation (reference wiring, genes placed by orthology):
- Key: -> activation, -| inhibition, => induced expression, =| repressed expression, --- binding, -+- dissociation, ..> indirect effect, -/- lost interaction, ... state change.
- GRM7 -> GNAI2 group (GNAI2, GNAI3, GNAI1, GNAO1, GNB1, GNB2, GNB3, GNB4, GNB5, GNG2, GNG3, GNG4, GNG7, GNG8, GNG10, GNG11, GNG14, GNG12, GNG13, GNGT1, GNGT2, 101659312 [GNG5], 101661086 [GNG5], 115868780 [GNG5], 115869401 [GNG5], 115869664 [GNG5], 115869972 [GNG5], 115871023 [GNG5], 115872076 [GNG5], 115873712 [GNG5], 115868657 [GNG8], 115872073 [GNG12])
- GNAI2 group -> KCNJ3
- GNAI2 group -| ADCY1 group (ADCY1, ADCY2, ADCY3, ADCY4, ADCY5, ADCY6, ADCY7, ADCY8, ADCY9); CACNA1A
- ADCY1 group -> 3',5'-Cyclic AMP
- 3',5'-Cyclic AMP -> PRKACA/PRKACB
- KCNJ3 -| CACNA1A
- LZTS3 --- SHANK1/SHANK3/101660299 [SHANK]
- SHANK1/SHANK3/101660299 [SHANK] --- HOMER1/HOMER2/HOMER3
- HOMER1/HOMER2/HOMER3 --- HOMER1/HOMER2/HOMER3
- HOMER1/HOMER2/HOMER3 --- GRM1/GRM5
- GRM1/GRM5 -> GRIN1 group (GRIN1, GRIN2A, GRIN2B, GRIN2C, GRIN3A, GRIN3B); TRPC1; 101637893 [GNAQ]; 101650626 [GNAS]/101654894 [GNAS]
- GRM1/GRM5 --- HOMER1/HOMER2/HOMER3
- GRM1/GRM5 --- NCDN
- GRIN1 group --- DLG4
- DLG4 --- DLGAP1
- DLGAP1 --- SHANK1/SHANK3/101660299 [SHANK]
- 101650626 [GNAS]/101654894 [GNAS] -> ADCY1 group
- ADCY1 group -> L-Glutamine
- L-Glutamine -> PRKACA/PRKACB
- 101637893 [GNAQ] -> PLCB1 group (PLCB1, PLCB3, PLCB4, 101650582 [PLCB])
- PLCB1 group -> D-myo-Inositol 1,4,5-trisphosphate; Diacylglycerol
- Diacylglycerol -> PRKCA/PRKCB/PRKCG
- PRKCA/PRKCB/PRKCG -> PLA2G4E group (PLA2G4E, PLA2G4D, PLA2G4F, PLA2G4A); PLD1/PLD2; MAPK3/MAPK1
- D-myo-Inositol 1,4,5-trisphosphate -> ITPR1/ITPR2/ITPR3
- HOMER1/HOMER2/HOMER3 --- ITPR1/ITPR2/ITPR3
- PPP3CC group (PPP3CC, PPP3CA, PPP3CB, PPP3R2, PPP3R1) -> GRM1/GRM5
- L-Glutamate -> GRM5; GRM3; GRM4/GRM8; GRM2/GRM3; GRIK1 group (GRIK1, GRIK2, GRIK3, GRIK5, 101662846 [GRIK4]); GRIA1 group (GRIA1, GRIA2, GRIA3, GRIA4); GRIN1 group; GRM1/GRM5; GRM4/GRM6; GRM7/GRM8
- GRM2/GRM3 -> GNAI2 group; GRK2/GRK3
- GRM4/GRM8 -> GNAI2 group
- GRM2/GRM3 -> GNAI3 group (GNAI2, GNAI3, GNAI1, GNAO1)
- GNAI3 group -| ADCY1 group
- GRM7/GRM8 -> GNAI3 group
- GRM4/GRM6 -> GNAI3 group
- Calcium cation -> PRKCA/PRKCB/PRKCG

Genes:
- GRK2 (101645252): beta-adrenergic receptor kinase 1 [K00910; EC 2.7.11.15]
- GRK3 (101650611): beta-adrenergic receptor kinase 2 isoform X5 [K00910; EC 2.7.11.15]
- PLD1 (101646573): phospholipase D1 isoform X2 [K01115; EC 3.1.4.4]
- PLD2 (101662946): phospholipase D2 isoform X1 [K01115; EC 3.1.4.4]
- GLS (101656356): glutaminase kidney isoform, mitochondrial [K01425; EC 3.5.1.2]
- GLS2 (101660654): glutaminase liver isoform, mitochondrial [K01425; EC 3.5.1.2]
- GLUL (105978980): LOW QUALITY PROTEIN: glutamine synthetase [K01915; EC 6.3.1.2]
- PRKCA (101638289): protein kinase C alpha type [K02677; EC 2.7.11.13]
- CACNA1A (101655311): voltage-dependent P/Q-type calcium channel subunit alpha-1A [K04344]
- PRKACA (101645802): cAMP-dependent protein kinase catalytic subunit alpha isoform X2 [K04345; EC 2.7.11.11]
- PRKACB (101649991): cAMP-dependent protein kinase catalytic subunit beta isoform X1 [K04345; EC 2.7.11.11]
- GNG14 (115869515): putative guanine nucleotide-binding protein G(I)/G(S)/G(O) subunit gamma-14 [K04347]
- GNG12 (115870155): guanine nucleotide-binding protein G(I)/G(S)/G(O) subunit gamma-12 [K04347]
- 115872073: putative guanine nucleotide-binding protein G(I)/G(S)/G(O) subunit gamma-14 [K04347]
- PPP3CC (101638696): serine/threonine-protein phosphatase 2B catalytic subunit gamma isoform isoform X1 [K04348; EC 3.1.3.16]
- PPP3CA (101639952): serine/threonine-protein phosphatase 2B catalytic subunit alpha isoform [K04348; EC 3.1.3.16]
- PPP3CB (101642124): serine/threonine-protein phosphatase 2B catalytic subunit beta isoform isoform X4 [K04348; EC 3.1.3.16]
- MAPK3 (101648971): mitogen-activated protein kinase 3 [K04371; EC 2.7.11.24]
- MAPK1 (101661786): mitogen-activated protein kinase 1 [K04371; EC 2.7.11.24]
- GNAO1 (101660148): guanine nucleotide-binding protein G(o) subunit alpha isoform X1 [K04534]
- GNB1 (101650965): guanine nucleotide-binding protein G(I)/G(S)/G(T) subunit beta-1 [K04536]
- GNB2 (101648866): guanine nucleotide-binding protein G(I)/G(S)/G(T) subunit beta-2 [K04537]
- GNB4 (101642783): guanine nucleotide-binding protein subunit beta-4 [K04538]
- GNB5 (101663735): guanine nucleotide-binding protein subunit beta-5 [K04539]
- GNG3 (115871448): guanine nucleotide-binding protein G(I)/G(S)/G(O) subunit gamma-3 [K04540]
- GNG4 (101643112): guanine nucleotide-binding protein G(I)/G(S)/G(O) subunit gamma-4 [K04541]
- 101659312: guanine nucleotide-binding protein G(I)/G(S)/G(O) subunit gamma-5-like [K04542]
- 101661086: guanine nucleotide-binding protein G(I)/G(S)/G(O) subunit gamma-5 [K04542]
- 115868780: guanine nucleotide-binding protein G(I)/G(S)/G(O) subunit gamma-5-like [K04542]
- 115869401: guanine nucleotide-binding protein G(I)/G(S)/G(O) subunit gamma-5-like [K04542]
- 115869664: guanine nucleotide-binding protein G(I)/G(S)/G(O) subunit gamma-5-like [K04542]
- 115869972: guanine nucleotide-binding protein G(I)/G(S)/G(O) subunit gamma-5 [K04542]
- 115871023: guanine nucleotide-binding protein G(I)/G(S)/G(O) subunit gamma-5-like [K04542]
- 115872076: guanine nucleotide-binding protein G(I)/G(S)/G(O) subunit gamma-5-like [K04542]
- 115873712: guanine nucleotide-binding protein G(I)/G(S)/G(O) subunit gamma-5-like [K04542]
- GNG7 (115873058): guanine nucleotide-binding protein G(I)/G(S)/G(O) subunit gamma-7 [K04543]
- 115868657: guanine nucleotide-binding protein G(I)/G(S)/G(O) subunit gamma-8-like [K04544]
- GNG8 (115870368): guanine nucleotide-binding protein G(I)/G(S)/G(O) subunit gamma-8 [K04544]
- GNG10 (115871976): guanine nucleotide-binding protein G(I)/G(S)/G(O) subunit gamma-10 [K04545]
- GNG11 (101646564): guanine nucleotide-binding protein G(I)/G(S)/G(O) subunit gamma-11 [K04546]
- GNG13 (101653350): guanine nucleotide-binding protein G(I)/G(S)/G(O) subunit gamma-13 [K04547]
- GNGT1 (101646247): guanine nucleotide-binding protein G(T) subunit gamma-T1 [K04548]
- GNGT2 (115872861): guanine nucleotide-binding protein G(I)/G(S)/G(O) subunit gamma-T2 [K04549]
- GRM1 (101644342): metabotropic glutamate receptor 1 isoform X1 [K04603]
- GRM5 (101659445): metabotropic glutamate receptor 5 [K04604]
- GRM2 (101646530): metabotropic glutamate receptor 2 [K04605]
- GRM3 (101662549): metabotropic glutamate receptor 3 [K04606]
- GRM4 (101663589): metabotropic glutamate receptor 4 [K04607]
- GRM6 (101651715): metabotropic glutamate receptor 6 [K04608]
- GRM7 (101646419): metabotropic glutamate receptor 7 isoform X1 [K04609]
- GRM8 (101657943): metabotropic glutamate receptor 8 isoform X1 [K04610]
- GNAI2 (101641371): guanine nucleotide-binding protein G(i) subunit alpha-2 isoform X1 [K04630]
- GNAI3 (101643144): guanine nucleotide-binding protein G(i) subunit alpha-3 [K04630]
- GNAI1 (101658651): guanine nucleotide-binding protein G(i) subunit alpha-1 [K04630]
- 101650626: neuroendocrine secretory protein 55 [K04632]
- 101654894: guanine nucleotide-binding protein G(s) subunit alpha [K04632]
- 101637893: guanine nucleotide-binding protein G(q) subunit alpha [K04634]
- CACNA1C (101656925): voltage-dependent L-type calcium channel subunit alpha-1C [K04850]
- CACNA1D (101651425): voltage-dependent L-type calcium channel subunit alpha-1D isoform X1 [K04851]
- ITPR1 (101654141): inositol 1,4,5-trisphosphate receptor type 1 [K04958]
- ITPR2 (101638553): inositol 1,4,5-trisphosphate receptor type 2 [K04959]
- ITPR3 (101657031): inositol 1,4,5-trisphosphate receptor type 3 [K04960]
- TRPC1 (101646723): transient receptor potential cation channel subfamily C member 1 [K04964]
- KCNJ3 (101659107): G protein-activated inward rectifier potassium channel 1 isoform X1 [K04997]
- GRIA1 (101643115): glutamate receptor 1 isoform X1 [K05197]
- GRIA2 (101648272): glutamate receptor 2 isoform X7 [K05198]
- GRIA3 (101661759): glutamate receptor 3 [K05199]
- GRIA4 (101652216): glutamate receptor 4 isoform X1 [K05200]
- GRIK1 (101659773): glutamate receptor, ionotropic kainate 1 [K05201]
- GRIK2 (101637983): glutamate receptor, ionotropic kainate 2 [K05202]
- GRIK3 (101647218): glutamate receptor, ionotropic kainate 3 [K05203]
- 101662846: glutamate receptor, ionotropic kainate 4 [K05204]
- GRIK5 (101651911): glutamate receptor, ionotropic kainate 5 [K05205]
- GRIN1 (101650392): glutamate receptor ionotropic, NMDA 1 isoform X2 [K05208]
- GRIN2A (101648867): glutamate receptor ionotropic, NMDA 2A [K05209]
- GRIN2B (101644422): glutamate receptor ionotropic, NMDA 2B [K05210]
- GRIN2C (101638487): glutamate receptor ionotropic, NMDA 2C [K05211]
- GRIN3A (101647654): glutamate receptor ionotropic, NMDA 3A [K05213]
- GRIN3B (101652370): LOW QUALITY PROTEIN: glutamate receptor ionotropic, NMDA 3B [K05214]
- SLC1A1 (101638112): solute carrier family 1 (neuronal/epithelial high affinity glutamate transporter), member 1 [K05612]
- SLC1A2 (101655885): excitatory amino acid transporter 2 [K05613]
- SLC1A3 (101645577): excitatory amino acid transporter 1 [K05614]
- SLC1A6 (101641375): solute carrier family 1 (high affinity glutamate/aspartate transporter), member 6 [K05617]
- SLC1A7 (101639702): solute carrier family 1 (glutamate transporter), member 7 [K05618]
- PLCB1 (101647679): 1-phosphatidylinositol 4,5-bisphosphate phosphodiesterase beta-1 [K05858; EC 3.1.4.11]
- 101650582: 1-phosphatidylinositol 4,5-bisphosphate phosphodiesterase beta-2 [K05858; EC 3.1.4.11]
- PLCB3 (101651304): 1-phosphatidylinositol 4,5-bisphosphate phosphodiesterase beta-3 isoform X1 [K05858; EC 3.1.4.11]
- PLCB4 (101656854): 1-phosphatidylinositol 4,5-bisphosphate phosphodiesterase beta-4 isoform X3 [K05858; EC 3.1.4.11]
- PPP3R2 (101647023): calcineurin subunit B type 2 [K06268]
- PPP3R1 (101660901): calcineurin subunit B type 1 [K06268]
- GNB3 (101664254): guanine nucleotide-binding protein G(I)/G(S)/G(T) subunit beta-3 [K07825]
- GNG2 (115868702): guanine nucleotide-binding protein G(I)/G(S)/G(O) subunit gamma-2 [K07826]
- ADCY1 (101661014): adenylate cyclase type 1 [K08041; EC 4.6.1.1]
- ADCY2 (101645045): adenylate cyclase type 2 [K08042; EC 4.6.1.1]
- ADCY3 (101646509): adenylate cyclase type 3 [K08043; EC 4.6.1.1]
- ADCY4 (101644952): adenylate cyclase type 4 isoform X1 [K08044; EC 4.6.1.1]
- ADCY5 (101646822): adenylate cyclase type 5 [K08045; EC 4.6.1.1]
- ADCY6 (101650470): adenylate cyclase type 6 isoform X1 [K08046; EC 4.6.1.1]
- ADCY7 (101640587): LOW QUALITY PROTEIN: adenylate cyclase type 7 [K08047; EC 4.6.1.1]
- ADCY8 (101652236): adenylate cyclase type 8 isoform X1 [K08048; EC 4.6.1.1]
- ADCY9 (101662031): adenylate cyclase type 9 [K08049; EC 4.6.1.1]
- DLG4 (101645449): disks large homolog 4 isoform X7 [K11828]
- SLC17A6 (101646720): MFS transporter, ACS family, solute carrier family 17 (sodium-dependent inorganic phosphate cotransporter), member 6/7/8 [K12302]
- SLC17A8 (101649153): MFS transporter, ACS family, solute carrier family 17 (sodium-dependent inorganic phosphate cotransporter), member 6/7/8 [K12302]
- SLC17A7 (101650254): MFS transporter, ACS family, solute carrier family 17 (sodium-dependent inorganic phosphate cotransporter), member 6/7/8 [K12302]
- SLC38A3 (101641061): solute carrier family 38 (sodium-coupled neutral amino acid transporter), member 3 [K13576]
- SLC38A2 (101655584): solute carrier family 38 (sodium-coupled neutral amino acid transporter), member 2 [K14207]
- SLC38A1 (101656094): solute carrier family 38 (sodium-coupled neutral amino acid transporter), member 1 [K14990]
- DLGAP1 (101663075): disks large-associated protein 1 isoform X2 [K15008]
- SHANK1 (101638708): SH3 and multiple ankyrin repeat domains protein [K15009]
- SHANK3 (101650107): SH3 and multiple ankyrin repeat domains protein [K15009]
- 101660299: SH3 and multiple ankyrin repeat domains protein [K15009]
- HOMER1 (101641202): homer protein homolog 1 [K15010]
- HOMER2 (101644911): homer protein homolog 2 [K15010]
- HOMER3 (101647739): homer protein homolog 3 [K15010]
- PLA2G4E (101643951): cytosolic phospholipase A2 epsilon isoform X1 [K16342; EC 3.1.1.4]
- PLA2G4D (101644594): cytosolic phospholipase A2 delta [K16342; EC 3.1.1.4]
- PLA2G4F (101645229): cytosolic phospholipase A2 zeta [K16342; EC 3.1.1.4]
- PLA2G4A (101653474): cytosolic phospholipase A2 [K16342; EC 3.1.1.4]
- PRKCB (101657103): protein kinase C beta type [K19662; EC 2.7.11.13]
- PRKCG (101651846): protein kinase C gamma type [K19663; EC 2.7.11.13]
- LZTS3 (101640429): leucine zipper putative tumor suppressor 3 [K26472]
- NCDN (101653034): neurochondrin [K27819]

This pathway is Glutamatergic synapse - Echinops telfairi (small Madagascar hedgehog).
KEGG pathway etf04724
Class: Organismal Systems > Nervous system

Glutamate is the major excitatory neurotransmitter in the mammalian central nervous system(CNS). Glutamate is packaged into synaptic vesicles in the presynaptic terminal. Once released into the synaptic cleft, glutamate acts on postsynaptic ionotropic glutamate receptors (iGluRs) to mediate fast excitatory synaptic transmission. Glutamate can also act on metabotropic glutamate receptors (mGluRs) and exert a variety of modulatory effects through their coupling to G proteins and the subsequent recruitment of second messenger systems. Presynaptically localized Group II and Group III mGluRs are thought to represent the classical inhibitory autoreceptor mechanism that suppresses excess glutamate release. After its action on these receptors, glutamate can be removed from the synaptic cleft by EAATs located either on the presynaptic terminal, neighboring glial cells, or the postsynaptic neuron. In glia, glutamate is converted to glutamine, which is then transported back to the presynaptic terminal and converted back to glutamate.
